Organism: Triticum aestivum
Source: MapMan bin assignment (PLAZA 5.0)

Genes assigned to this bin (3):
- LOC123052974 (DNA primase small subunit)
- LOC123129425 (DNA primase small subunit)
- LOC123181755 (DNA primase small subunit)

MapMan bin: Cell cycle organisation > DNA replication > elongation > DNA polymerase alpha complex > primase component POLA4
Identifier: 13.2.3.1.4
Parent bin: Cell cycle organisation > DNA replication > elongation > DNA polymerase alpha complex
